XMP biosynthesis via salvage pathway in Cricetibacter osteomyelitidis

Class: Purine metabolism. Proteins placed by automatic annotation (unreviewed entries).

Sub-pathway: XMP from xanthine
Step 1 of 1: xanthine phosphoribosyltransferase (EC 2.4.2.22); hypoxanthine phosphoribosyltransferase (EC 2.4.2.8). Genes: gpt (EDC44_10576, A0A4R2T2R6)
  XMP + diphosphate = xanthine + 5-phospho-alpha-D-ribose 1-diphosphate [RHEA:10800]
  GMP + diphosphate = guanine + 5-phospho-alpha-D-ribose 1-diphosphate [RHEA:25424]
  IMP + diphosphate = hypoxanthine + 5-phospho-alpha-D-ribose 1-diphosphate [RHEA:17973]
